Organism: Beta vulgaris
Source: MapMan bin assignment (PLAZA 5.0)

Genes assigned to this bin (1):
- EL10Ac4g07844

MapMan bin: Lipid metabolism > fatty acid biosynthesis > fatty acid desaturation > trans-delta-3-hexadecenoic acid phosphatidylglycerol desaturase (FAD4)
Identifier: 5.1.7.4
Parent bin: Lipid metabolism > fatty acid biosynthesis > fatty acid desaturation
